One subsystem of EMBL GEMs Hippea alviniae EP5 r, a genome-scale metabolic model of Hippea alviniae EP5 r: 33 reactions and 24 genes.
The model file names no subsystems; reactions are grouped by the subsystem or pathway that their identifiers have in BiGG, VMH, KEGG or MetaCyc, so a group may be only a fragment of its pathway.

1. 2 Phosphoglycolate transport inout via proton symport
   H+ [extracellular space] + 2-Phosphoglycolate [extracellular space] <=> 2-Phosphoglycolate [cytosol] + H+ [cytosol]

2. 3  AMP transport inout via proton symport
   3'-AMP [extracellular space] + H+ [extracellular space] <=> H+ [cytosol] + 3'-AMP [cytosol]

3. 3  CMP transport in via proton symport
   3'-cmp [extracellular space] + H+ [extracellular space] <=> H+ [cytosol] + 3'-cmp [cytosol]

4. 4 aminobenzoate extracellular to cytosol
   4-Aminobenzoate [extracellular space] <=> 4-Aminobenzoate [cytosol]

5. L-alanine transport via ABC system
   ATP [cytosol] + H2O [cytosol] + L-Alanine [extracellular space] => ADP [cytosol] + L-Alanine [cytosol] + H+ [cytosol] + Phosphate [cytosol]
   Genes: WP_022671057.1 and WP_022671058.1 and WP_022671059.1 and WP_022671060.1 and WP_022671061.1

6. Citrate transport in via Ni complex
   Citrate [extracellular space] + H+ [extracellular space] + Nickel [extracellular space] => Citrate [cytosol] + H+ [cytosol] + Nickel [cytosol]

7. L-cysteine transport via ABC system, EC 3.6.3.21
   ATP [cytosol] + H2O [cytosol] + L-Cysteine [extracellular space] => ADP [cytosol] + L-Cysteine [cytosol] + H+ [cytosol] + Phosphate [cytosol]

8. D-serine transport via proton symport
   H+ [extracellular space] + D-Serine [extracellular space] <=> H+ [cytosol] + D-Serine [cytosol]

9. Iron (II) transport via ABC system
   ATP [cytosol] + H2O [cytosol] + Fe2+ [extracellular space] => ADP [cytosol] + Fe2+ [cytosol] + H+ [cytosol] + Phosphate [cytosol]
   Genes: WP_022669769.1 or WP_022671276.1 or WP_026939684.1

10. Folate transport via proton simport
   H+ [extracellular space] + Folate [extracellular space] <=> H+ [cytosol] + Folate [cytosol]

11. Formate transport via diffusion
   Formate [cytosol] => Formate [extracellular space]

12. D-fructose transport via PEP:Pyr PTS
   Phosphoenolpyruvate [cytosol] + D-Fructose [extracellular space] => D-Fructose 1-phosphate [cytosol] + Pyruvate [cytosol]
   Genes: WP_022670354.1

13. L-glutamate transport via ABC system, EC 3.6.3.21
   ATP [cytosol] + H2O [cytosol] + L-Glutamate [extracellular space] => ADP [cytosol] + L-Glutamate [cytosol] + H+ [cytosol] + Phosphate [cytosol]
   Genes: WP_022669622.1 and WP_026939485.1

14. Glycogen transport in
   Glycogen [extracellular space] => Glycogen [cytosol]

15. Hexadecanoate transport via proton symport
   H+ [periplasm] + Hexadecanoate (n-C16:0) [periplasm] => H+ [cytosol] + Hexadecanoate (n-C16:0) [cytosol]

16. Ydroxyphenylacetate transport in via proton symporter
   H+ [extracellular space] + 4-Hydroxyphenylacetate [extracellular space] <=> H+ [cytosol] + 4-Hydroxyphenylacetate [cytosol]

17. Indoleacetaldehyde transport  extracellular
   Indole 3 acetaldehyde [cytosol] <=> Indole 3 acetaldehyde [extracellular space]

18. L-isoleucine transport via ABC system
   ATP [cytosol] + H2O [cytosol] + L-Isoleucine [extracellular space] => ADP [cytosol] + H+ [cytosol] + L-Isoleucine [cytosol] + Phosphate [cytosol]
   Genes: WP_022671057.1 and WP_022671058.1 and WP_022671059.1 and WP_022671060.1 and WP_022671061.1

19. Inositol transport in via proton symport
   H+ [extracellular space] + Myo-Inositol [extracellular space] <=> H+ [cytosol] + Myo-Inositol [cytosol]
   Genes: WP_026939499.1

20. L-leucine transport via ABC system
   ATP [cytosol] + H2O [cytosol] + L-Leucine [extracellular space] => ADP [cytosol] + H+ [cytosol] + L-Leucine [cytosol] + Phosphate [cytosol]
   Genes: WP_022671057.1 and WP_022671058.1 and WP_022671059.1 and WP_022671060.1 and WP_022671061.1

21. Magnesium transport in/out via permease (no H+)
   Magnesium [extracellular space] => Magnesium [cytosol]
   Genes: WP_022669756.1 or WP_022671275.1

22. Molybdate transport via ABC system, EC 3.6.3.29
   ATP [cytosol] + H2O [cytosol] + Molybdate [extracellular space] => ADP [cytosol] + H+ [cytosol] + Molybdate [cytosol] + Phosphate [cytosol]
   Genes: WP_022671064.1 or (WP_022669722.1 and WP_022669804.1 and WP_081639322.1)

23. O-antigen unit (O5) translocase
   H+ [periplasm] + Undecaprenyl diphosphate galactose-rhamnose-mannose-abequose-acetyl [cytosol] => H+ [cytosol] + Undecaprenyl diphosphate galactose-rhamnose-mannose-abequose-acetyl [periplasm]

24. O-antigen unit (O5) translocase
   Undecaprenyl diphosphate galactose-rhamnose-mannose-abequose-acetyl [periplasm] => Undecaprenyl diphosphate galactose-rhamnose-mannose-abequose-acetyl [extracellular space]

25. Octadecanoate transport via proton symport
   H+ [periplasm] + Octadecanoate (n-C18:0) [periplasm] => H+ [cytosol] + Octadecanoate (n-C18:0) [cytosol]

26. PACt2r
   H+ [extracellular space] + Phenylacetic acid [extracellular space] <=> H+ [cytosol] + Phenylacetic acid [cytosol]

27. Phosphate transport via ABC system, EC 3.6.3.27
   ATP [cytosol] + H2O [cytosol] + Phosphate [extracellular space] => ADP [cytosol] + H+ [cytosol] + 2 Phosphate [cytosol]
   Genes: WP_022670152.1 or (WP_022670147.1 and WP_022670150.1 and WP_022670151.1 and WP_022670152.1)

28. Raffinose transport in via proton symport
   H+ [extracellular space] + Raffinose [extracellular space] => H+ [cytosol] + Raffinose [cytosol]

29. L serine reversible transport via proton symport
   H+ [extracellular space] + L-Serine [extracellular space] <=> H+ [cytosol] + L-Serine [cytosol]
   Genes: WP_022669916.1

30. Sulfate transport in via proton symport
   H+ [extracellular space] + Sulfate [extracellular space] => H+ [cytosol] + Sulfate [cytosol]
   Genes: WP_026939660.1

31. Sucrose transport via PEP:Pyr PTS
   Phosphoenolpyruvate [cytosol] + Sucrose [extracellular space] => Pyruvate [cytosol] + Sucrose 6-phosphate [cytosol]

32. Tetradecanoate transport via proton symport
   H+ [periplasm] + Tetradecanoate (n-C14:0) [periplasm] => H+ [cytosol] + Tetradecanoate (n-C14:0) [cytosol]

33. L-valine transport via ABC system
   ATP [cytosol] + H2O [cytosol] + L-Valine [extracellular space] => ADP [cytosol] + H+ [cytosol] + Phosphate [cytosol] + L-Valine [cytosol]
   Genes: WP_022671057.1 and WP_022671058.1 and WP_022671059.1 and WP_022671060.1 and WP_022671061.1

Subsystem: Transport